Isopentenyl diphosphate biosynthesis via DXP pathway in Persephonella marina EX-H1

Class: Isoprenoid biosynthesis. Proteins placed by automatic annotation (unreviewed entries).

Sub-pathway: isopentenyl diphosphate from 1-deoxy-D-xylulose 5-phosphate
Step 2 of 6: 2-C-methyl-D-erythritol 4-phosphate cytidylyltransferase (EC 2.7.7.60). Genes: ispD (PERMA_1159, C0QQJ4)
  2-C-methyl-D-erythritol 4-phosphate + CTP + H(+) = 4-CDP-2-C-methyl-D-erythritol + diphosphate [RHEA:13429]
Step 4 of 6: 2-C-methyl-D-erythritol 2,4-cyclodiphosphate synthase (EC 4.6.1.12). Genes: ispF (PERMA_1106, C0QQE6)
  4-CDP-2-C-methyl-D-erythritol 2-phosphate = 2-C-methyl-D-erythritol 2,4-cyclic diphosphate + CMP [RHEA:23864]
Step 6 of 6: 4-hydroxy-3-methylbut-2-enyl diphosphate reductase (EC 1.17.7.4). Genes: ispH (PERMA_0082, C0QT65)
  dimethylallyl diphosphate + 2 oxidized [2Fe-2S]-[ferredoxin] + H2O = (2E)-4-hydroxy-3-methylbut-2-enyl diphosphate + 2 reduced [2Fe-2S]-[ferredoxin] + 2 H(+) [RHEA:24825]
  isopentenyl diphosphate + 2 oxidized [2Fe-2S]-[ferredoxin] + H2O = (2E)-4-hydroxy-3-methylbut-2-enyl diphosphate + 2 reduced [2Fe-2S]-[ferredoxin] + 2 H(+) [RHEA:24488]
